# RNA polymerase - Planococcus halotolerans
KEGG pathway play03020
Organism: Planococcus halotolerans (Prokaryotes > Bacteria > Bacilli > Planococcus)
The steps and any description are KEGG's general ones. This genome's genes are matched to them by orthology.
Only part of this genome's gene assignments is listed here.
Class: Genetic Information Processing > Transcription

Genes
- DNR44_002875: DNA-directed RNA polymerase subunit alpha [K03040; EC 2.7.7.6]
- rpoB (DNR44_003090): DNA-directed RNA polymerase subunit beta [K03043; EC 2.7.7.6]
- rpoC (DNR44_003085): DNA-directed RNA polymerase subunit beta' [K03046; EC 2.7.7.6]
- rpoE (DNR44_007575): DNA-directed RNA polymerase subunit delta [K03048]
- DNR44_010315: DNA-directed RNA polymerase subunit omega [K03060; EC 2.7.7.6]
